Organism: Rhodomicrobium udaipurense. Proteins placed by automatic annotation (unreviewed entries).

Sub-pathway: FAD from FMN
Step 1 of 1: FAD synthase (EC 2.7.7.2); riboflavin kinase (EC 2.7.1.26). Genes: JDN41_02175 (A0A8I1GCD0)
  FMN + ATP + H(+) = FAD + diphosphate [RHEA:17237]
  riboflavin + ATP = FMN + ADP + H(+) [RHEA:14357]

Pathway: FAD biosynthesis (cofactor biosynthesis) in Rhodomicrobium udaipurense.
